EMBL GEMs Algoriphagus marinus am2: Glycine and Serine Metabolism
Organism: Algoriphagus marinus am2
8 reactions and 11 genes.
The model file names no subsystems; reactions are grouped by the subsystem or pathway that their identifiers have in BiGG, VMH, KEGG or MetaCyc, so a group may be only a fragment of its pathway.

1. D-serine dehydrogenase (DSERDHr)
   Nicotinamide adenine dinucleotide phosphate + D-Serine <-> 2-Aminomalonate semialdehyde + H+ + Nicotinamide adenine dinucleotide phosphate - reduced  (cytosol)
   Genes: WP_075350282.1

2. L-serine dehydrogenase (LSERDHr), EC 1.1.1.276
   Nicotinamide adenine dinucleotide phosphate + L-Serine <-> 2-Aminomalonate semialdehyde + H+ + Nicotinamide adenine dinucleotide phosphate - reduced  (cytosol)
   Genes: WP_075350282.1

3. Glycine hydroxymethyltransferase, reversible (GHMT2r), EC 2.1.2.1
   L-Serine + 5,6,7,8-Tetrahydrofolate <-> Glycine + H2O + 5,10-Methylenetetrahydrofolate  (cytosol)
   Genes: WP_075348928.1

4. Glycine C-acetyltransferase (GLYAT), EC 2.3.1.37
   Acetyl-CoA + Glycine <-> L-2-Amino-3-oxobutanoate + Coenzyme A  (cytosol)
   Genes: WP_075348875.1 or WP_075351417.1 or WP_075351556.1

5. Glycerate kinase (GLYCK2), EC 2.7.1.31
   ATP + (R)-Glycerate -> D-Glycerate 2-phosphate + ADP + H+  (cytosol)
   Genes: WP_075351074.1

6. Phosphoglycerate dehydrogenase (PGCD), EC 1.1.1.95
   3-Phospho-D-glycerate + Nicotinamide adenine dinucleotide -> 3-Phosphohydroxypyruvate + H+ + Nicotinamide adenine dinucleotide - reduced  (cytosol)
   Genes: WP_075351329.1 or WP_075352330.1

7. Phosphoserine transaminase (PSERT), EC 2.6.1.52
   3-Phosphohydroxypyruvate + L-Glutamate -> 2-Oxoglutarate + O-Phospho-L-serine  (cytosol)
   Genes: WP_075350273.1

8. L-serine deaminase (SERD_L), EC 4.3.1.19
   L-Serine -> Ammonium + Pyruvate  (cytosol)
   Genes: WP_075351411.1 and WP_075351771.1